# Quorum sensing - Mycoplasmopsis pullorum
KEGG pathway mpul02024
Organism: Mycoplasmopsis pullorum (Prokaryotes > Bacteria > Mycoplasmatota > Mycoplasmopsis)
Projected from a reference pathway through KEGG orthologs, so not all of it need apply to this organism.
Only part of this genome's gene assignments is listed here.
Class: Cellular Processes > Cellular community - prokaryotes

[Genes]
secA (BLA55_02805): preprotein translocase subunit SecA [K03070; EC 7.4.2.8]
BLA55_02090: preprotein translocase subunit SecE [K03073]
BLA55_00790: peptide ABC transporter permease [K15581]
BLA55_00800: peptide ABC transporter ATP-binding protein [K15583]
